One subsystem of EMBL GEMs Marinobacter subterrani JG233, a genome-scale metabolic model of Marinobacter subterrani JG233: 12 reactions and 13 genes.
The model file names no subsystems; reactions are grouped by the subsystem or pathway that their identifiers have in BiGG, VMH, KEGG or MetaCyc, so a group may be only a fragment of its pathway.

- D-Glucose 6-phosphate + NADP+ ⇌ 6-phospho-D-glucono-1,5-lactone + H+ + NADPH in the cytosol. Glucose 6-phosphate dehydrogenase (EC 1.1.1.49), encoded by WP_048494979.1.
- 6-phospho-D-glucono-1,5-lactone + H2O → 6-Phospho-D-gluconate + H+ in the cytosol. 6-phosphogluconolactonase (EC 3.1.1.31), encoded by WP_048494978.1.
- 6-Phospho-D-gluconate → 2-Dehydro-3-deoxy-D-gluconate 6-phosphate + H2O in the cytosol. 6-phosphogluconate dehydratase (EC 4.2.1.12), encoded by WP_048494974.1.
- 2-Dehydro-3-deoxy-D-gluconate 6-phosphate → Glyceraldehyde 3-phosphate + Pyruvate in the cytosol. 2-dehydro-3-deoxy-phosphogluconate aldolase (EC 4.1.2.55), encoded by WP_048494977.1.
- Glyceraldehyde 3-phosphate + Sedoheptulose 7-phosphate ⇌ D-Erythrose 4-phosphate + D-Fructose 6-phosphate in the cytosol. Transaldolase (EC 2.2.1.2), encoded by WP_048495045.1.
- D-Erythrose 4-phosphate + D-Xylulose 5-phosphate ⇌ D-Fructose 6-phosphate + Glyceraldehyde 3-phosphate in the cytosol. Transketolase (EC 2.2.1.1), encoded by WP_048496099.1 or WP_048496833.1 or (WP_048496837.1 and WP_048497154.1).
- Alpha-D-Ribose 5-phosphate + D-Xylulose 5-phosphate ⇌ Glyceraldehyde 3-phosphate + Sedoheptulose 7-phosphate in the cytosol. Transketolase (EC 2.2.1.1), encoded by WP_048496099.1 or WP_048496833.1 or (WP_048496837.1 and WP_048497154.1).
- 6-Phospho-D-gluconate + NADP+ → CO2 + NADPH + D-Ribulose 5-phosphate in the cytosol. Phosphogluconate dehydrogenase (EC 1.1.1.44), encoded by WP_048496169.1.
- D-Ribulose 5-phosphate ⇌ D-Xylulose 5-phosphate in the cytosol. Ribulose 5-phosphate 3-epimerase (EC 5.1.3.1), encoded by WP_048496514.1.
- Alpha-D-Ribose 5-phosphate ⇌ D-Ribulose 5-phosphate in the cytosol. Ribose-5-phosphate isomerase (EC 5.3.1.6), encoded by WP_048496455.1.
- D-Glucose 6-phosphate ⇌ Beta D glucose 6 phosphate in the cytosol. Glucose 6 phosphate isomerase (EC 5.3.1.9), encoded by WP_048497695.1.
- NADP+ + Beta D glucose 6 phosphate → 6-phospho-D-glucono-1,5-lactone + H+ + NADPH in the cytosol. Beta-D-Glucose-6-phosphate NADP+ 1-oxoreductase (EC 1.1.1.49), encoded by WP_048494979.1.

Subsystem: Pentose phosphate pathway